Organism: Lupinus albus
Source: MapMan bin assignment (PLAZA 5.0)

Genes assigned to this bin (1):
- Lalb_Chr11g0073441

MapMan bin: Protein biosynthesis > ribosome biogenesis > small ribosomal subunit (SSU) > SSU processome > pre-40S ribosomal subunit nuclear assembly > UtpB module > assembly factor (PWP2/UTP1)
Identifier: 17.1.3.2.1.3.5
Parent bin: Protein biosynthesis > ribosome biogenesis > small ribosomal subunit (SSU) > SSU processome > pre-40S ribosomal subunit nuclear assembly > UtpB module
